Riboflavin/FAD biosynthesis in Prochlorococcus marinus MIT 9313

Genome GCF_000011485.1 (Cyanobacteriota); 8 of 12 orthologous groups present.

- ribA, GTP cyclohydrolase II (COG0807; EC 3.5.4.25): AKG35_RS03695 (WP_236069651.1, 630 aa)
  GTP + 4 H2O = 2,5-diamino-6-hydroxy-4-(5-phosphoribosylamino)-pyrimidine + formate + 2 phosphate + 3 H(+)
- ArfB, 2-amino-5-formylamino-6-ribosylaminopyrimidin-4-one 5'-monophosphate deformylase (COG1402; EC 3.5.1.102): AKG35_RS06585 (WP_011130601.1, 273 aa), AKG35_RS09710 (WP_011131181.1, 262 aa)
  2-amino-5-formylamino-6-(5-phospho-D-ribosylamino)pyrimidin-4(3H)-one + H2O = 2,5-diamino-6-(1-D-ribosylamino)pyrimidin-4(3H)-one 5'-phosphate + formate + H(+)
- RibD1, Diaminohydroxyphosphoribosylaminopyrimidine deaminase (COG0117; EC 3.5.4.26): AKG35_RS01995 (WP_011129754.1, 368 aa)
  2,5-diamino-6-hydroxy-4-(5-phosphoribosylamino)-pyrimidine + H2O + H(+) = 5-amino-6-(5-phospho-D-ribosylamino)uracil + NH4(+)
- RibD2, 5-amino-6-(5-phosphoribosylamino)uracil reductase (COG1985; EC 1.1.1.193): AKG35_RS00830 (WP_011129543.1, 238 aa), AKG35_RS01995 (WP_011129754.1, 368 aa)
  5-amino-6-(5-phospho-D-ribitylamino)uracil + NADP(+) = 5-amino-6-(5-phospho-D-ribosylamino)uracil + NADPH + H(+)
- RibB, 3,4-dihydroxy-2-butanone 4-phosphate synthase (COG0108; EC 4.1.99.12): AKG35_RS03695 (WP_236069651.1, 630 aa)
  D-ribulose 5-phosphate = (2S)-2-hydroxy-3-oxobutyl phosphate + formate + H(+)
- RibE, 6,7-dimethyl-8-ribityllumazine synthase (COG0054; EC 2.5.1.78): AKG35_RS00425 (WP_041384834.1, 164 aa)
  (2S)-2-hydroxy-3-oxobutyl phosphate + 5-amino-6-(D-ribitylamino)uracil = 6,7-dimethyl-8-(1-D-ribityl)lumazine + phosphate + 2 H2O + H(+)
- RibC, Riboflavin synthase (COG0307; EC 2.5.1.9): AKG35_RS07175 (WP_011130714.1, 220 aa)
  2 6,7-dimethyl-8-(1-D-ribityl)lumazine + H(+) = 5-amino-6-(D-ribitylamino)uracil + riboflavin
- RibF1, FAD synthase (COG0196; EC 2.7.7.2): AKG35_RS01940 (WP_011129743.1, 310 aa)
  FMN + ATP + H(+) = FAD + diphosphate
Not found in this genome: gch3 (COG2429), RibCA (COG1731), RifK (COG1339), RibL (COG0615)
